Organism: Thermanaerosceptrum fracticalcis DRI-13, genome GCF_000746025.2 (Clostridia); 7 of 11 orthologous groups of one pathway present.

- Gdh, Glucose 1-dehydrogenase (COG1063; EC 1.1.1.47): BR63_RS01840 (WP_081908326.1, 339 aa), BR63_RS08470 (WP_034422571.1, 319 aa), BR63_RS08665 (WP_034422580.1, 334 aa), BR63_RS11905 (WP_034420385.1, 345 aa)
- GntF, Gluconate kinase (COG1070; EC 2.7.1.12): BR63_RS08685 (WP_034422508.1, 506 aa)
- Gad, Gluconate dehydratase (COG4948; EC 4.2.1.39): BR63_RS01905 (WP_051966225.1, 384 aa), BR63_RS13380 (WP_051966226.1, 384 aa)
- CutA, Glyceraldehyde dehydrogenase large chain (COG1529; EC 1.2.99.8): BR63_RS07100 (WP_034422312.1, 766 aa), BR63_RS09245 (WP_034422235.1, 772 aa)
- CutB, Glyceraldehyde dehydrogenase medium chain (COG1319; EC 1.2.99.8): BR63_RS07110 (WP_034422309.1, 265 aa), BR63_RS09255 (WP_034422236.1, 284 aa)
- CutC, Glyceraldehyde dehydrogenase small chain (COG2080; EC 1.2.99.8): BR63_RS07105 (WP_034422310.1, 149 aa), BR63_RS09250 (WP_187142868.1, 156 aa)
- GarK, Glycerate 2-kinase (COG1929; EC 2.7.1.165): BR63_RS18515 (WP_034420443.1, 380 aa)
Not found in this genome: Gld (COG2303), Gnl (COG3386), GntK (COG3265), GckA (COG2379)

Pathway or system: Non-phosphorylated Entner-Doudoroff pathway.
